MapMan bin: Lipid metabolism > galactolipid and sulfolipid biosynthesis > phosphatidate phosphatase
Species: Lotus japonicus
Database: MapMan bin assignment (PLAZA 5.0)
Identifier: 5.3.1
Parent bin: Lipid metabolism > galactolipid and sulfolipid biosynthesis

Genes assigned to this bin (4):
- Lj1g0025902
- Lj5g0001643
- Lj5g0016391
- Lj1g0015112
